Organism: Prasinoderma coloniale
Source: MapMan bin assignment (PLAZA 5.0)

Subgroup 1 (5):
PRCOL_00000180 PRCOL_00000407 PRCOL_00001488 PRCOL_00005631 PRCOL_00005970

Subgroup 2 (1):
PRCOL_00005164

MapMan bin: RNA biosynthesis > transcriptional regulation > bZIP  transcription factor superfamily
Identifier: 15.5.4
Parent bin: RNA biosynthesis > transcriptional regulation
Child terms with annotated genes: RNA biosynthesis > transcriptional regulation > bZIP  transcription factor superfamily > transcription factor (bZIP) (5); RNA biosynthesis > transcriptional regulation > bZIP  transcription factor superfamily > transcription factor (HY5) (1)
